Path2Models BMID000000142311: Streptomycin biosynthesis
Organism: Francisella noatunensis subsp. orientalis (strain Toba 04)
7 reactions and 8 genes.
The model assigns no subsystems; reactions are grouped by the KEGG pathway of their KEGG reaction, so a group may be only a fragment of its pathway. Arrows are two-way because the pipeline did not curate directions.

1. ATP:D-glucose 6-phosphotransferase, EC 2.7.1.1, 2.7.1.2
   H(+) + beta-D-glucose 6-phosphate(2-) + ADP ⇌ ATP + D-glucopyranose  (intracellular)
   Genes: OOM_0443 or OOM_1495
   KEGG R00299

2. 1D-myo-Inositol 3-phosphate phosphohydrolase, EC 3.1.3.25
   H2O + 1D-myo-inositol 3-phosphate(2-) ⇌ myo-inositol + phosphate  (intracellular)
   Genes: OOM_0908
   KEGG R01187

3. dTDP-6-deoxy-L-talose:NADP+ 4-oxidoreductase, EC 1.1.1.133, 1.1.1.134
   H(+) + dTDP-4-dehydro-6-deoxy-L-mannose(2-) + NADPH ⇌ NADP(+) + dTDP-6-deoxy-beta-L-mannose  (intracellular)
   Genes: OOM_0786
   KEGG R02776, R02777

4. dTDP-4-dehydro-6-deoxy-D-glucose 3,5-epimerase, EC 5.1.3.13
   dTDP-4-dehydro-6-deoxy-L-mannose(2-) ⇌ dTDP-4-dehydro-6-deoxy-alpha-D-glucose  (intracellular)
   Genes: OOM_0784
   KEGG R06514

5. dTDPglucose 4,6-hydro-lyase, EC 4.2.1.46
   H2O + dTDP-4-dehydro-6-deoxy-alpha-D-glucose ⇌ dTDP-alpha-D-glucose  (intracellular)
   Genes: OOM_0788
   KEGG R06513

6. dTTP:alpha-D-glucose-1-phosphate thymidylyltransferase, EC 2.7.7.24, 2.7.7.33
   H(+) + diphosphate(3-) + dTDP-alpha-D-glucose ⇌ H(+) + dTTP(3-) + alpha-D-glucose 1-phosphate(2-)  (intracellular)
   Genes: OOM_0780
   KEGG R02328

7. alpha-D-Glucose 1-phosphate 1,6-phosphomutase, EC 5.4.2.2, 5.4.2.5
   beta-D-glucose 6-phosphate(2-) ⇌ alpha-D-glucose 1-phosphate(2-)  (intracellular)
   Genes: OOM_1081
   KEGG R08639